Murein Biosynthesis in Scytonema hofmannii PCC 7110
Subsystem of EMBL GEMs Scytonema hofmannii PCC 7110, a genome-scale metabolic model of Scytonema hofmannii PCC 7110. It holds 11 reactions and 6 genes.
The model file names no subsystems; reactions are grouped by the subsystem or pathway that their identifiers have in BiGG, VMH, KEGG or MetaCyc, so a group may be only a fragment of its pathway.

- H2O + Two linked disacharide pentapeptide and tripeptide murein units (uncrosslinked, middle of chain) => D-Alanine + Two linked disacharide tetrapeptide and tripeptide murein units (uncrosslinked, middle of chain) in the periplasm. Murein D,D-carboxypeptidase (murein5p3p) (periplasm) (EC 3.4.16.4), encoded by WP_017742933.1 or WP_017748943.1.
- 2 Undecaprenyl-diphospho-N-acetylmuramoyl-(N-acetylglucosamine)-L-ala-D-glu-meso-2,6-diaminopimeloyl-D-ala-D-ala [cytosol] => 2 H+ [cytosol] + 2 Undecaprenyl diphosphate [cytosol] + Two linked disacharide pentapeptide murein units (uncrosslinked, middle of chain) [periplasm]. Murein polymerizing transglycosylase, encoded by WP_017741404.1 or WP_017749128.1.
- Two linked disacharide pentapeptide murein units (uncrosslinked, middle of chain) => D-Alanine + Two disacharide linked murein units, pentapeptide crosslinked tetrapeptide (A2pm->D-ala) (middle of chain) in the periplasm. Murein crosslinking transpeptidase 1A:(A2pm->D-ala) (periplasm), encoded by WP_017743154.1 or WP_017748918.1.
- H2O + Two disacharide linked murein units, pentapeptide crosslinked tetrapeptide (A2pm->D-ala) (middle of chain) => D-Alanine + Two disacharide linked murein units, tetrapeptide corsslinked tetrapeptide (A2pm->D-ala) (middle of chain) in the periplasm. Murein D,D-carboxypeptidase (murein5px4p) (periplasm) (EC 3.4.16.4), encoded by WP_017742933.1 or WP_017748943.1.
- Two linked disacharide pentapeptide murein units (uncrosslinked, middle of chain) => D-Alanyl-D-alanine + Two disacharide linked murein units, pentapeptide corsslinked tripeptide (A2pm->A2pm) (middle of chain) in the periplasm. Murein crosslinking transpeptidase 1B:(A2pm->A2pm) (periplasm), encoded by WP_017743154.1.
- H2O + Two disacharide linked murein units, pentapeptide corsslinked tripeptide (A2pm->A2pm) (middle of chain) => D-Alanyl-D-alanine + Two disacharide linked murein units, tripeptide crosslinked tripeptide (A2pm->A2pm) (middle of chain) in the periplasm. Murein L,D-carboxypeptidase (murein5px3p) (periplasm) (EC 3.4.17.13), no gene assigned.
- H2O + Two linked disacharide pentapeptide murein units (uncrosslinked, middle of chain) => D-Alanine + Two linked disacharide pentapeptide and tetrapeptide murein units (uncrosslinked, middle of chain) in the periplasm. Murein D,D-carboxypeptidase (murein5p5p) (periplasm) (EC 3.4.16.4), encoded by WP_017742933.1 or WP_017748943.1.
- H2O + Two linked disacharide pentapeptide and tetrapeptide murein units (uncrosslinked, middle of chain) => D-Alanine + Two linked disacharide tetrapeptide murein units (uncrosslinked, middle of chain) in the periplasm. Murein D,D-carboxypeptidase (murein5p4p) (periplasm) (EC 3.4.16.4), encoded by WP_017742933.1 or WP_017748943.1.
- Undecaprenyl-diphospho-N-acetylmuramoyl-(N-acetylglucosamine)-L-ala-D-glu-meso-2,6-diaminopimeloyl-D-ala-D-ala [cytosol] + Two linked disacharide pentapeptide murein units (uncrosslinked, middle of chain) [periplasm] => H+ [cytosol] + Undecaprenyl diphosphate [cytosol] + Three linked disacharide pentapeptide murein units (uncrosslinked, middle of chain) [periplasm]. Murein polymerizing transglycosylase 2 (three linked units), encoded by WP_017741404.1.
- Three linked disacharide pentapeptide murein units (uncrosslinked, middle of chain) => 2 D-Alanine + Three disacharide linked murein units (pentapeptide crosslinked tetrapeptide (A2pm->D-ala) tetrapeptide corsslinked tetrapeptide (A2pm->D-ala)) (middle of chain) in the periplasm. Murein crosslinking transpeptidase 1A:(A2pm->D-ala) (periplasm), encoded by WP_017743154.1 or WP_017748918.1.
- H2O + Three disacharide linked murein units (pentapeptide crosslinked tetrapeptide (A2pm->D-ala) tetrapeptide corsslinked tetrapeptide (A2pm->D-ala)) (middle of chain) => D-Alanine + Three disacharide linked murein units (tetrapeptide crosslinked tetrapeptide (A2pm->D-ala) & tetrapeptide corsslinked tetrapeptide (A2pm->D-ala)) (middle of chain) in the periplasm. Murein D,D-carboxypeptidase (murein5px4px4p) (periplasm) (EC 3.4.16.4), encoded by WP_017742933.1 or WP_017748943.1.

Genes: WP_017743154.1, WP_017748918.1, WP_017742933.1, WP_017748943.1, WP_017741404.1, WP_017749128.1